Organism: Velocimicrobium porci. Proteins placed by automatic annotation (unreviewed entries).

Sub-pathway: xanthine from guanine
Step 1 of 1: guanine deaminase (EC 3.5.4.3). Genes: guaD (FYJ58_00285, A0A6L5XUH4)
  guanine + H2O + H(+) = xanthine + NH4(+) [RHEA:14665]

Pathway: guanine degradation (purine metabolism) in Velocimicrobium porci.
